Phytohormone action > signalling peptides > NCRP (non-cysteine-rich-peptide) category > CIF-peptide activity > TWS-precursor polypeptide (TWS1)
Triticum aestivum, MapMan bin assignment (PLAZA 5.0)

Identifier: 11.10.1.4.1
Parent bin: Phytohormone action > signalling peptides > NCRP (non-cysteine-rich-peptide) category > CIF-peptide activity

Genes assigned to this bin (3):
- LOC123085010 (uncharacterized LOC123085010)
- LOC123093057 (uncharacterized LOC123093057)
- LOC123098339 (uncharacterized LOC123098339)
